MapMan bin: Coenzyme metabolism > coenzyme A biosynthesis > pantothenate biosynthesis > pantoate:beta-alanine ligase
Species: Calamus simplicifolius
Database: MapMan bin assignment (PLAZA 5.0)
Identifier: 7.4.1.2
Parent bin: Coenzyme metabolism > coenzyme A biosynthesis > pantothenate biosynthesis

Genes assigned to this bin (1):
- CALSI_Maker00040540
